Organism: Flagellimonas sediminis. Proteins placed by automatic annotation (unreviewed entries).

Member: 6-carboxytetrahydropterin synthase (EC 4.1.2.50). Genes: GTK07_10525 (A0A6I5KVK8), GTK07_17700 (A0A6I5L3V7)
  7,8-dihydroneopterin 3'-triphosphate + H2O = 6-carboxy-5,6,7,8-tetrahydropterin + triphosphate + acetaldehyde + 2 H(+) [RHEA:27966]
Member: 7-carboxy-7-deazaguanine synthase (EC 4.3.99.3). Genes: queE (GTK07_09920, A0A6I5KV42)
  6-carboxy-5,6,7,8-tetrahydropterin + H(+) = 7-carboxy-7-carbaguanine + NH4(+) [RHEA:27974]

Pathway: 7-cyano-7-deazaguanine biosynthesis (purine metabolism) in Flagellimonas sediminis.
